Chorismate biosynthesis in Streptomyces variegatus

Class: Metabolic intermediate biosynthesis. Proteins placed by automatic annotation (unreviewed entries).

Sub-pathway: chorismate from D-erythrose 4-phosphate and phosphoenolpyruvate
Step 1 of 7: 3-deoxy-7-phosphoheptulonate synthase (EC 2.5.1.54). Genes: UK15_36220 (A0A0M2GHH4), UK15_09760 (A0A0M2GUV7)
  D-erythrose 4-phosphate + phosphoenolpyruvate + H2O = 7-phospho-2-dehydro-3-deoxy-D-arabino-heptonate + phosphate [RHEA:14717]
Step 2 of 7: 3-dehydroquinate synthase (EC 4.2.3.4). Genes: aroB (UK15_21125, A0A0M2GQM6)
  7-phospho-2-dehydro-3-deoxy-D-arabino-heptonate = 3-dehydroquinate + phosphate [RHEA:21968]
Step 3 of 7: 3-dehydroquinate dehydratase (EC 4.2.1.10). Genes: aroQ (UK15_35190, A0A0M2GCE2)
  3-dehydroquinate = 3-dehydroshikimate + H2O [RHEA:21096]
Step 4 of 7: shikimate dehydrogenase (NADP(+)) (EC 1.1.1.25); quinate/shikimate dehydrogenase [NAD(P)(+)] (EC 1.1.1.282); quinate/shikimate dehydrogenase (NAD(+)) (EC 1.1.1.24). Genes: aroE (UK15_14750, A0A0M2GL08)
  shikimate + NADP(+) = 3-dehydroshikimate + NADPH + H(+) [RHEA:17737]
  shikimate + NAD(+) = 3-dehydroshikimate + NADH + H(+) [RHEA:17741]
  L-quinate + NAD(+) = 3-dehydroquinate + NADH + H(+) [RHEA:22364]
Step 5 of 7: shikimate kinase (EC 2.7.1.71). Genes: aroK (UK15_21130, A0A0M2GQN3)
  shikimate + ATP = 3-phosphoshikimate + ADP + H(+) [RHEA:13121]
Step 6 of 7: 3-phosphoshikimate 1-carboxyvinyltransferase (EC 2.5.1.19). Genes: aroA (UK15_35950, A0A0M2GHL0), aroA (UK15_16465, A0A0M2GKU1)
  3-phosphoshikimate + phosphoenolpyruvate = 5-O-(1-carboxyvinyl)-3-phosphoshikimate + phosphate [RHEA:21256]
Step 7 of 7: chorismate synthase (EC 4.2.3.5). Genes: aroC (UK15_21135, A0A0M2GNY2)
  5-O-(1-carboxyvinyl)-3-phosphoshikimate = chorismate + phosphate [RHEA:21020]
